Heme biosynthesis in Acholeplasma laidlawii PG-8A

Genome GCF_000018785.1 (Mycoplasmota); 2 of 14 orthologous groups present.

- GlnS, Glutamyl-tRNA synthetase (COG0008; EC 6.1.1.17): ACL_RS00690 (WP_012242096.1, 449 aa), ACL_RS06690 (WP_238523141.1, 555 aa)
- HemN, Coproporphyrinogen III oxidase, SAM-dependent (COG0635; EC 1.3.98.3): ACL_RS03375 (WP_012242625.1, 363 aa)
Not found in this genome: HemA (COG0373), HemL (COG0001), HemB (COG0113), HemC (COG0181), HemD (COG1587), HemE (COG0407), HemF (COG0408), FldA (COG0716), HemY (COG1232), HemJ (COG1981), HemH (COG0276), CysG2 (COG1648)
